Cyanoamino acid metabolism - Kluyvera sp. CRP
KEGG pathway klu00460
Organism: Kluyvera sp. CRP (Prokaryotes > Bacteria > Enterobacteria > Kluyvera)
Derived from the reference map by orthology, which does not show that the pathway is active here.
Class: Metabolism > Metabolism of other amino acids

## Reactions
- L-Aspartate => L-Asparagine. ATP + L-Aspartate + Ammonia <=> AMP + Diphosphate + L-Asparagine (R00483, EC 6.3.1.1). Catalysed by aspartate--ammonia ligase: asnA (K7B04_05070).
- L-Asparagine => L-Aspartate. L-Asparagine + H2O <=> L-Aspartate + Ammonia (R00485, EC 3.5.1.1). Catalysed by L-asparaginase: ansA (K7B04_15475); L-asparaginase / beta-aspartyl-peptidase: iaaA (K7B04_12980).
- 3-Cyano-L-alanine => gamma-Glutamyl-beta-cyanoalanine. 3-Cyano-L-alanine + L-Glutamate <=> gamma-Glutamyl-beta-cyanoalanine + H2O (R03970, EC 2.3.2.2). Catalysed by gamma-glutamyltranspeptidase / glutathione hydrolase: ggt (K7B04_06880).
- 3-Aminopropiononitrile => gamma-Glutamyl-beta-aminopropiononitrile. 3-Aminopropiononitrile + L-Glutamate <=> gamma-Glutamyl-beta-aminopropiononitrile + H2O (R03971, EC 2.3.2.2). Catalysed by gamma-glutamyltranspeptidase / glutathione hydrolase: ggt.
- Dhurrin => (S)-4-Hydroxymandelonitrile. Dhurrin + H2O <=> (S)-4-Hydroxymandelonitrile + beta-D-Glucose (R10035, EC 3.2.1.21). Catalysed by beta-glucosidase: K7B04_15785, bglX (K7B04_21375).
- Glycine <=> L-Serine. 5,10-Methylenetetrahydrofolate + Glycine + H2O <=> Tetrahydrofolate + L-Serine (R00945, EC 2.1.2.1). Catalysed by glycine hydroxymethyltransferase: K7B04_23390.
- Prunasin => Mandelonitrile. Prunasin + H2O <=> Mandelonitrile + D-Glucose (R02558, EC 3.2.1.21). Catalysed by beta-glucosidase: K7B04_15785, bglX.
- Amygdalin => Prunasin. Prunasin + D-Glucose <=> Amygdalin + H2O (R02985, EC 3.2.1.21). Catalysed by beta-glucosidase: K7B04_15785, bglX.
- Lotaustralin => (2R)-2-Hydroxy-2-methylbutanenitrile. Lotaustralin + H2O <=> (2R)-2-Hydroxy-2-methylbutanenitrile + beta-D-Glucose (R10039, EC 3.2.1.21). Catalysed by beta-glucosidase: K7B04_15785, bglX.
- Linamarin => Acetone cyanohydrin. Linamarin + H2O <=> Acetone cyanohydrin + beta-D-Glucose (R10040, EC 3.2.1.21). Catalysed by beta-glucosidase: K7B04_15785, bglX.

## Compounds on the reference map, across all species
Ammonia; Glycine; L-Aspartate; L-Serine; L-Phenylalanine; L-Tyrosine; L-Cysteine; L-Asparagine; L-Valine; Glutamate; L-Isoleucine; Formamide; Mandelonitrile; Prunasin; Hydrogen cyanide; Alanine; Linamarin; 3-Cyano-L-alanine; Acetone cyanohydrin; N-Hydroxy-L-tyrosine; (E)-2-Methylpropanal oxime; (S)-4-Hydroxymandelonitrile; (E)-4-Hydroxyphenylacetaldoxime; Dhurrin; 3-Aminopropiononitrile; gamma-Glutamyl-beta-cyanoalanine; alpha-Aminopropiononitrile; gamma-Amino-gamma-cyanobutanoate; gamma-Glutamyl-beta-aminopropiononitrile; Amygdalin; Lotaustralin; N,N-Dihydroxy-L-tyrosine; Phenylacetonitrile; (Z)-Phenylacetaldehyde oxime; (2R)-2-Hydroxy-2-methylbutanenitrile; (E)-2-Methylbutanal oxime; N-Hydroxy-L-phenylalanine; (E)-Phenylacetaldoxime; N,N-Dihydroxy-L-phenylalanine; N-Hydroxy-L-isoleucine; N,N-Dihydroxy-L-isoleucine; (Z)-2-Methylbutanal oxime; N-Hydroxy-L-valine; N,N-Dihydroxy-L-valine; (Z)-2-Methylpropanal oxime

## Related pathways
- Alanine, aspartate and glutamate metabolism; Glycine, serine and threonine metabolism; Cysteine and methionine metabolism; Valine, leucine and isoleucine biosynthesis; Tyrosine metabolism; Phenylalanine metabolism; beta-Alanine metabolism; Selenocompound metabolism; D-Amino acid metabolism; Glutathione metabolism; Nitrogen metabolism
